Organism: Triticum turgidum
Source: MapMan bin assignment (PLAZA 5.0)

Genes assigned to this bin (2):
- TRITD2Av1G180490
- TRITD2Bv1G148630

MapMan bin: Photosynthesis > photophosphorylation > photosystem I > PS-I complex > component PsaO
Identifier: 1.1.4.2.15
Parent bin: Photosynthesis > photophosphorylation > photosystem I > PS-I complex
